Amino acid metabolism > biosynthesis > shikimate family > phenylalanine and tyrosine > chorismate mutase
Davidia involucrata, MapMan bin assignment (PLAZA 5.0)

Identifier: 4.1.5.2.1
Parent bin: Amino acid metabolism > biosynthesis > shikimate family > phenylalanine and tyrosine

Genes assigned to this bin (4):
Dinv34108 Dinv11661 Dinv11495 Dinv33798
